Organism: Rattus norvegicus

Receptors in cell-cell communication lists:
- Ngfr (Tumor necrosis factor receptor superfamily member 16): listed by ConnectomeDB2025; inferred from the human pair; PMID 14985763, 2157470
- Ntrk1 (High affinity nerve growth factor receptor): listed by ConnectomeDB2025; inferred from the human pair; PMID 10490030, 14985763, 2157470, 7679912
- Sorcs2: listed by ConnectomeDB2025; inferred from the human pair; PMID 30061605
- Sorcs3: listed by ConnectomeDB2025; inferred from the human pair; PMID 15710408

Ligand: Ngf
Protein name: Beta-nerve growth factor